One subsystem of EMBL GEMs Slackia heliotrinireducens DSM 20476, a genome-scale metabolic model of Slackia heliotrinireducens DSM 20476: 101 reactions and 31 genes.
The model file names no subsystems; reactions are grouped by the subsystem or pathway that their identifiers have in BiGG, VMH, KEGG or MetaCyc, so a group may be only a fragment of its pathway.

reaction | equation | compartment | EC | gene rule | PMID
3-oxoacyl-[acyl-carrier-protein] reductase (n-C4:0) | Acetoacetyl-ACP + H+ + Nicotinamide adenine dinucleotide phosphate - reduced <=> (3R)-3-Hydroxyacyl-[acyl-carrier protein] + Nicotinamide adenine dinucleotide phosphate | cytosol | 1.1.1.100 | WP_012797292.1 or WP_012797495.1 or WP_012797677.1 or WP_012798458.1 | -
3-hydroxyacyl-[acyl-carrier-protein] dehydratase (n-C4:0) | (3R)-3-Hydroxyacyl-[acyl-carrier protein] => But-2-enoyl-[acyl-carrier protein] + H2O | cytosol | 4.2.1.58 | WP_012797295.1 | -
Enoyl-[acyl-carrier-protein] reductase (NADH) (n-C4:0) | But-2-enoyl-[acyl-carrier protein] + H+ + Nicotinamide adenine dinucleotide - reduced => Butyryl-ACP (n-C4:0ACP) + Nicotinamide adenine dinucleotide | cytosol | 2.3.1.- | WP_012797290.1 | -
3-oxoacyl-[acyl-carrier-protein] synthase (n-C6:0) | Butyryl-ACP (n-C4:0ACP) + H+ + Malonyl-[acyl-carrier protein] => 3-Oxohexanoyl-[acyl-carrier protein] + Acyl carrier protein + CO2 | cytosol | 2.3.1.86 | WP_012797293.1 | -
3-oxoacyl-[acyl-carrier-protein] reductase (n-C6:0) | 3-Oxohexanoyl-[acyl-carrier protein] + H+ + Nicotinamide adenine dinucleotide phosphate - reduced <=> (R)-3-Hydroxyhexanoyl-[acyl-carrier protein] + Nicotinamide adenine dinucleotide phosphate | cytosol | 2.3.1.86 | WP_012797292.1 or WP_012797495.1 or WP_012797677.1 or WP_012798458.1 | -
3-hydroxyacyl-[acyl-carrier-protein] dehydratase (n-C6:0) | (R)-3-Hydroxyhexanoyl-[acyl-carrier protein] => H2O + Trans-Hex-2-enoyl-[acyl-carrier protein] | cytosol | 4.2.1.59 | WP_012797295.1 | -
Enoyl-[acyl-carrier-protein] reductase (NADH) (n-C6:0) | H+ + Nicotinamide adenine dinucleotide - reduced + Trans-Hex-2-enoyl-[acyl-carrier protein] => Hexanoyl-ACP (n-C6:0ACP) + Nicotinamide adenine dinucleotide | cytosol | 2.3.1.- | WP_012797290.1 | -
3-oxoacyl-[acyl-carrier-protein] synthase (n-C8:0) | H+ + Hexanoyl-ACP (n-C6:0ACP) + Malonyl-[acyl-carrier protein] => 3-Oxooctanoyl-[acyl-carrier protein] + Acyl carrier protein + CO2 | cytosol | 2.3.1.86 | WP_012797293.1 | -
3-oxoacyl-[acyl-carrier-protein] reductase (n-C8:0) | 3-Oxooctanoyl-[acyl-carrier protein] + H+ + Nicotinamide adenine dinucleotide phosphate - reduced <=> (R)-3-Hydroxyoctanoyl-[acyl-carrier protein] + Nicotinamide adenine dinucleotide phosphate | cytosol | 2.3.1.86 | WP_012797292.1 or WP_012797495.1 or WP_012797677.1 or WP_012798458.1 | -
3-hydroxyacyl-[acyl-carrier-protein] dehydratase (n-C8:0) | (R)-3-Hydroxyoctanoyl-[acyl-carrier protein] => H2O + Trans-Oct-2-enoyl-[acyl-carrier protein] | cytosol | 4.2.1.59 | WP_012797295.1 | -
Enoyl-[acyl-carrier-protein] reductase (NADH) (n-C8:0) | H+ + Nicotinamide adenine dinucleotide - reduced + Trans-Oct-2-enoyl-[acyl-carrier protein] => Nicotinamide adenine dinucleotide + Octanoyl-ACP (n-C8:0ACP) | cytosol | 2.3.1.- | WP_012797290.1 | -
3-oxoacyl-[acyl-carrier-protein] synthase (n-C10:0) | H+ + Malonyl-[acyl-carrier protein] + Octanoyl-ACP (n-C8:0ACP) => 3-Oxodecanoyl-[acyl-carrier protein] + Acyl carrier protein + CO2 | cytosol | 2.3.1.86 | WP_012797293.1 | -
3-oxoacyl-[acyl-carrier-protein] reductase (n-C10:0) | 3-Oxodecanoyl-[acyl-carrier protein] + H+ + Nicotinamide adenine dinucleotide phosphate - reduced <=> (R)-3-Hydroxydecanoyl-[acyl-carrier protein] + Nicotinamide adenine dinucleotide phosphate | cytosol | 2.3.1.86 | WP_012797292.1 or WP_012797495.1 or WP_012797677.1 or WP_012798458.1 | -
3-hydroxyacyl-[acyl-carrier-protein] dehydratase (n-C10:0) | (R)-3-Hydroxydecanoyl-[acyl-carrier protein] => H2O + Trans-Dec-2-enoyl-[acyl-carrier protein] | cytosol | 4.2.1.59 | WP_012797295.1 | -
Enoyl-[acyl-carrier-protein] reductase (NADH) (n-C10:0) | H+ + Nicotinamide adenine dinucleotide - reduced + Trans-Dec-2-enoyl-[acyl-carrier protein] => Decanoyl-ACP (n-C10:0ACP) + Nicotinamide adenine dinucleotide | cytosol | 2.3.1.- | WP_012797290.1 | -
3-oxoacyl-[acyl-carrier-protein] synthase (n-C12:0) | Decanoyl-ACP (n-C10:0ACP) + H+ + Malonyl-[acyl-carrier protein] => 3-Oxododecanoyl-[acyl-carrier protein] + Acyl carrier protein + CO2 | cytosol | 2.3.1.86 | WP_012797293.1 | -
3-oxoacyl-[acyl-carrier-protein] reductase (n-C12:0) | 3-Oxododecanoyl-[acyl-carrier protein] + H+ + Nicotinamide adenine dinucleotide phosphate - reduced <=> (R)-3-Hydroxydodecanoyl-[acyl-carrier protein] + Nicotinamide adenine dinucleotide phosphate | cytosol | 2.3.1.86 | WP_012797292.1 or WP_012797495.1 or WP_012797677.1 or WP_012798458.1 | -
3-hydroxyacyl-[acyl-carrier-protein] dehydratase (n-C12:0) | (R)-3-Hydroxydodecanoyl-[acyl-carrier protein] => H2O + Trans-Dodec-2-enoyl-[acyl-carrier protein] | cytosol | 4.2.1.59 | WP_012797295.1 | -
Enoyl-[acyl-carrier-protein] reductase (NADH) (n-C12:0) | H+ + Nicotinamide adenine dinucleotide - reduced + Trans-Dodec-2-enoyl-[acyl-carrier protein] => Dodecanoyl-ACP (n-C12:0ACP) + Nicotinamide adenine dinucleotide | cytosol | 2.3.1.- | WP_012797290.1 | -
3-oxoacyl-[acyl-carrier-protein] synthase (n-C14:0) | Dodecanoyl-ACP (n-C12:0ACP) + H+ + Malonyl-[acyl-carrier protein] => 3-Oxotetradecanoyl-[acyl-carrier protein] + Acyl carrier protein + CO2 | cytosol | 2.3.1.86 | WP_012797293.1 | -
3-oxoacyl-[acyl-carrier-protein] reductase (n-C14:0) | 3-Oxotetradecanoyl-[acyl-carrier protein] + H+ + Nicotinamide adenine dinucleotide phosphate - reduced <=> (R)-3-Hydroxytetradecanoyl-[acyl-carrier protein] + Nicotinamide adenine dinucleotide phosphate | cytosol | 2.3.1.86 | WP_012797292.1 or WP_012797495.1 or WP_012797677.1 or WP_012798458.1 | -
3-hydroxyacyl-[acyl-carrier-protein] dehydratase (n-C14:0) | (R)-3-Hydroxytetradecanoyl-[acyl-carrier protein] => H2O + Trans-Tetradec-2-enoyl-[acyl-carrier protein] | cytosol | 4.2.1.59 | WP_012797295.1 | -
Enoyl-[acyl-carrier-protein] reductase (NADH) (n-C14:0) | H+ + Nicotinamide adenine dinucleotide - reduced + Trans-Tetradec-2-enoyl-[acyl-carrier protein] => Myristoyl-ACP (n-C14:0ACP) + Nicotinamide adenine dinucleotide | cytosol | 2.3.1.- | WP_012797290.1 | -
3-oxoacyl-[acyl-carrier-protein] synthase (n-C16:0) | H+ + Malonyl-[acyl-carrier protein] + Myristoyl-ACP (n-C14:0ACP) => 3-Oxohexadecanoyl-[acyl-carrier protein] + Acyl carrier protein + CO2 | cytosol | 2.3.1.86 | WP_012797293.1 | -
3-oxoacyl-[acyl-carrier-protein] reductase (n-C16:0) | 3-Oxohexadecanoyl-[acyl-carrier protein] + H+ + Nicotinamide adenine dinucleotide phosphate - reduced <=> R-3-hydroxypalmitoyl-[acyl-carrier protein] + Nicotinamide adenine dinucleotide phosphate | cytosol | 2.3.1.86 | WP_012797292.1 or WP_012797495.1 or WP_012797677.1 or WP_012798458.1 | -
3-hydroxyacyl-[acyl-carrier-protein] dehydratase (n-C16:0) | R-3-hydroxypalmitoyl-[acyl-carrier protein] => H2O + Trans-Hexadec-2-enoyl-[acyl-carrier protein] | cytosol | 4.2.1.59 | WP_012797295.1 | -
Enoyl-[acyl-carrier-protein] reductase (NADH) (n-C16:0) | H+ + Nicotinamide adenine dinucleotide - reduced + Trans-Hexadec-2-enoyl-[acyl-carrier protein] => Nicotinamide adenine dinucleotide + Palmitoyl-ACP (n-C16:0ACP) | cytosol | 1.3.1.9 | WP_012797290.1 | -
3-oxoacyl-[acyl-carrier-protein] synthase (n-C18:0) | H+ + Malonyl-[acyl-carrier protein] + Palmitoyl-ACP (n-C16:0ACP) => 3-Oxooctadecanoyl-[acyl-carrier protein] + Acyl carrier protein + CO2 | cytosol | 2.3.1.41 | WP_012797293.1 | -
3-oxoacyl-[acyl-carrier-protein] reductase (n-C18:0) | 3-Oxooctadecanoyl-[acyl-carrier protein] + H+ + Nicotinamide adenine dinucleotide phosphate - reduced <=> (R)-3-Hydroxyoctadecanoyl-[acyl-carrier protein] + Nicotinamide adenine dinucleotide phosphate | cytosol | 1.1.1.100 | WP_012797292.1 or WP_012797495.1 or WP_012797677.1 or WP_012798458.1 | -
3-hydroxyacyl-[acyl-carrier-protein] dehydratase (n-C18:0) | (R)-3-Hydroxyoctadecanoyl-[acyl-carrier protein] => H2O + Trans-octadec-2-enoyl-[acyl-carrier protein] | cytosol | 4.2.1.61 | WP_012797295.1 | -
Enoyl-[acyl-carrier-protein] reductase (NADH) (n-C18:0) | H+ + Nicotinamide adenine dinucleotide - reduced + Trans-octadec-2-enoyl-[acyl-carrier protein] => Nicotinamide adenine dinucleotide + Octadecanoyl-ACP (n-C18:0ACP) | cytosol | 1.3.1.9 | WP_012797290.1 | -
Acyl-[acyl-carrier-protein] synthetase  (n-C16:0) | Acyl carrier protein + ATP + Hexadecanoate (n-C16:0) => AMP + Palmitoyl-ACP (n-C16:0ACP) + Diphosphate | cytosol | 6.2.1.20 | - | -
Acyl-[acyl-carrier-protein] synthetase  (n-C18:0) | Acyl carrier protein + ATP + Octadecanoate (n-C18:0) => AMP + Octadecanoyl-ACP (n-C18:0ACP) + Diphosphate | cytosol | 6.2.1.20 | - | -
Trans-2-decenoyl-ACP isomerase | Trans-Dec-2-enoyl-[acyl-carrier protein] <=> Cis-dec-3-enoyl-[acyl-carrier protein] (n-C10:1) | cytosol | - | - | -
3-oxoacyl-[acyl-carrier-protein] synthase (n-C12:1) | Cis-dec-3-enoyl-[acyl-carrier protein] (n-C10:1) + H+ + Malonyl-[acyl-carrier protein] => 3-oxo-cis-dodec-5-enoyl-[acyl-carrier protein] + Acyl carrier protein + CO2 | cytosol | 2.3.1.41 | WP_012797293.1 | -
3-oxoacyl-[acyl-carrier-protein] reductase (n-C12:1) | 3-oxo-cis-dodec-5-enoyl-[acyl-carrier protein] + H+ + Nicotinamide adenine dinucleotide phosphate - reduced => (R)-3-hydroxy-cis-dodec-5-enoyl-[acyl-carrier protein] + Nicotinamide adenine dinucleotide phosphate | cytosol | 1.1.1.100 | WP_012797292.1 or WP_012797495.1 or WP_012797677.1 or WP_012798458.1 | -
3-hydroxyacyl-[acyl-carrier-protein] dehydratase (n-C12:1) | (R)-3-hydroxy-cis-dodec-5-enoyl-[acyl-carrier protein] => H2O + Trans-3-cis-5-dodecenoyl-[acyl-carrier protein] | cytosol | 4.2.1.61 | WP_012797295.1 | -
Enoyl-[acyl-carrier-protein] reductase (NADH) (n-C12:1) | H+ + Nicotinamide adenine dinucleotide - reduced + Trans-3-cis-5-dodecenoyl-[acyl-carrier protein] => Cis-dodec-5-enoyl-[acyl-carrier protein] (n-C12:1) + Nicotinamide adenine dinucleotide | cytosol | 1.3.1.9 | WP_012797290.1 | -
3-oxoacyl-[acyl-carrier-protein] synthase (n-C14:1) | Cis-dodec-5-enoyl-[acyl-carrier protein] (n-C12:1) + H+ + Malonyl-[acyl-carrier protein] => 3-oxo-cis-myristol-7-eoyl-[acyl-carrier protein] + Acyl carrier protein + CO2 | cytosol | 2.3.1.41 | WP_012797293.1 | -
3-oxoacyl-[acyl-carrier-protein] reductase (n-C14:1) | 3-oxo-cis-myristol-7-eoyl-[acyl-carrier protein] + H+ + Nicotinamide adenine dinucleotide phosphate - reduced => (R)-3-hydroxy-cis-myristol-7-eoyl-[acyl-carrier protein] + Nicotinamide adenine dinucleotide phosphate | cytosol | 1.1.1.100 | WP_012797292.1 or WP_012797495.1 or WP_012797677.1 or WP_012798458.1 | -
3-hydroxyacyl-[acyl-carrier-protein] dehydratase (n-C14:1) | (R)-3-hydroxy-cis-myristol-7-eoyl-[acyl-carrier protein] => H2O + Trans-3-cis-7-myristoleoyl-[acyl-carrier protein] | cytosol | 4.2.1.61 | WP_012797295.1 | -
Enoyl-[acyl-carrier-protein] reductase (NADH) (n-C14:1) | H+ + Nicotinamide adenine dinucleotide - reduced + Trans-3-cis-7-myristoleoyl-[acyl-carrier protein] => Nicotinamide adenine dinucleotide + Cis-tetradec-7-enoyl-[acyl-carrier protein] (n-C14:1) | cytosol | 1.3.1.9 | WP_012797290.1 | -
3-oxoacyl-[acyl-carrier-protein] synthase (n-C16:1) | H+ + Malonyl-[acyl-carrier protein] + Cis-tetradec-7-enoyl-[acyl-carrier protein] (n-C14:1) => 3-oxo-cis-palm-9-eoyl-[acyl-carrier protein] + Acyl carrier protein + CO2 | cytosol | 2.3.1.41 | WP_012797293.1 | -
3-oxoacyl-[acyl-carrier-protein] reductase (n-C16:1) | 3-oxo-cis-palm-9-eoyl-[acyl-carrier protein] + H+ + Nicotinamide adenine dinucleotide phosphate - reduced => (R)-3-hydroxy-cis-palm-9-eoyl-[acyl-carrier protein] + Nicotinamide adenine dinucleotide phosphate | cytosol | 1.1.1.100 | WP_012797292.1 or WP_012797495.1 or WP_012797677.1 or WP_012798458.1 | -
3-hydroxyacyl-[acyl-carrier-protein] dehydratase (n-C16:1) | (R)-3-hydroxy-cis-palm-9-eoyl-[acyl-carrier protein] => H2O + Trans-3-cis-9-palmitoleoyl-[acyl-carrier protein] | cytosol | 4.2.1.61 | WP_012797295.1 | -
Enoyl-[acyl-carrier-protein] reductase (NADH) (n-C16:1) | H+ + Nicotinamide adenine dinucleotide - reduced + Trans-3-cis-9-palmitoleoyl-[acyl-carrier protein] => Cis-hexadec-9-enoyl-[acyl-carrier protein] (n-C16:1) + Nicotinamide adenine dinucleotide | cytosol | 1.3.1.9 | WP_012797290.1 | -
3-oxoacyl-[acyl-carrier-protein] synthase (n-C18:1) | H+ + Cis-hexadec-9-enoyl-[acyl-carrier protein] (n-C16:1) + Malonyl-[acyl-carrier protein] => 3-oxo-cis-vacc-11-enoyl-[acyl-carrier protein] + Acyl carrier protein + CO2 | cytosol | 2.3.1.179 | WP_012797293.1 | -
3-oxoacyl-[acyl-carrier-protein] reductase (n-C18:1) | 3-oxo-cis-vacc-11-enoyl-[acyl-carrier protein] + H+ + Nicotinamide adenine dinucleotide phosphate - reduced => (R)-3-hydroxy-cis-vacc-11-enoyl-[acyl-carrier protein] + Nicotinamide adenine dinucleotide phosphate | cytosol | 1.1.1.100 | WP_012797292.1 or WP_012797495.1 or WP_012797677.1 or WP_012798458.1 | -
3-hydroxyacyl-[acyl-carrier-protein] dehydratase (n-C18:1) | (R)-3-hydroxy-cis-vacc-11-enoyl-[acyl-carrier protein] => H2O + Trans-3-cis-11-vacceoyl-[acyl-carrier protein] | cytosol | 4.2.1.61 | WP_012797295.1 | -
Enoyl-[acyl-carrier-protein] reductase (NADH) (n-C18:1) | H+ + Nicotinamide adenine dinucleotide - reduced + Trans-3-cis-11-vacceoyl-[acyl-carrier protein] => Nicotinamide adenine dinucleotide + Cis-octadec-11-enoyl-[acyl-carrier protein] (n-C18:1) | cytosol | 1.3.1.9 | WP_012797290.1 | -
D-alanine-D-alanine ligase (reversible) | 2 D-Alanine + ATP <=> ADP + D-Alanyl-D-alanine + H+ + Phosphate | cytosol | 6.3.2.4 | WP_012799927.1 | -
UDP-N-acetylmuramoyl-L-alanyl-D-glutamyl-meso-2,6-diaminopimeloyl-D-alanyl-D-alanine synthetase | D-Alanyl-D-alanine + ATP + UDP-N-acetylmuramoyl-L-alanyl-D-gamma-glutamyl-meso-2,6-diaminopimelate => ADP + H+ + Phosphate + UDP-N-acetylmuramoyl-L-alanyl-D-glutamyl-meso-2,6-diaminopimeloyl-D-alanyl-D-alanine | cytosol | 6.3.2.10 | WP_050749526.1 | -
Phospho-N-acetylmuramoyl-pentapeptide-transferase (meso-2,6-diaminopimelate) | Undecaprenyl phosphate + UDP-N-acetylmuramoyl-L-alanyl-D-glutamyl-meso-2,6-diaminopimeloyl-D-alanyl-D-alanine => Undecaprenyl-diphospho-N-acetylmuramoyl-L-alanyl-D-glutamyl-meso-2,6-diaminopimeloyl-D-alanyl-D-alanine + UMP | cytosol | 2.7.8.13 | WP_012798033.1 | -
UDP-N-acetylglucosamine-N-acetylmuramyl-(pentapeptide)pyrophosphoryl-undecaprenol N-acetylglucosamine transferase | UDP-N-acetyl-D-glucosamine + Undecaprenyl-diphospho-N-acetylmuramoyl-L-alanyl-D-glutamyl-meso-2,6-diaminopimeloyl-D-alanyl-D-alanine => H+ + Undecaprenyl-diphospho-N-acetylmuramoyl-(N-acetylglucosamine)-L-ala-D-glu-meso-2,6-diaminopimeloyl-D-ala-D-ala + UDP | cytosol | 2.4.1.227 | WP_012798036.1 | -
Fatty-acid-CoA ligase (decanoate transport via vectoral Co-A coupling) | ATP [cytosol] + Coenzyme A [cytosol] + Decanoate (n-C10:0) [periplasm] + H+ [periplasm] => AMP [cytosol] + Decanoyl-CoA (n-C10:0CoA) [cytosol] + H+ [cytosol] + Diphosphate [cytosol] | several | - | WP_012798836.1 or WP_012799371.1 | -
Fatty-acid-CoA ligase (dodecanoate transport via vectoral Co-A coupling) | ATP [cytosol] + Coenzyme A [cytosol] + Dodecanoate (n-C12:0) [periplasm] + H+ [periplasm] => AMP [cytosol] + Dodecanoyl-CoA (n-C12:0CoA) [cytosol] + H+ [cytosol] + Diphosphate [cytosol] | several | - | WP_012798836.1 or WP_012799371.1 | -
Fatty-acid-CoA ligase (tetradecanoate transport via vectoral Co-A coupling) | ATP [cytosol] + Coenzyme A [cytosol] + H+ [periplasm] + Tetradecanoate (n-C14:0) [periplasm] => AMP [cytosol] + H+ [cytosol] + Diphosphate [cytosol] + Tetradecanoyl-CoA (n-C14:0CoA) [cytosol] | several | - | WP_012798836.1 or WP_012799371.1 | -
Fatty-acid-CoA thioesterase (tetradecanoate) | H2O + Tetradecanoyl-CoA (n-C14:0CoA) => Coenzyme A + H+ + Tetradecanoate (n-C14:0) | cytosol | 3.1.2.2 | - | -
Fatty-acid-CoA ligase (tetradecenoate transport via vectoral Co-A coupling) | ATP [cytosol] + Coenzyme A [cytosol] + H+ [periplasm] + Tetradecenoate (n-C14:1) [periplasm] => AMP [cytosol] + H+ [cytosol] + Diphosphate [cytosol] + Tetradecenoyl-CoA (n-C14:1CoA) [cytosol] | several | - | WP_012798836.1 or WP_012799371.1 | -
Fatty-acid-CoA thioesterase (tetradecenoate) | H2O + Tetradecenoyl-CoA (n-C14:1CoA) => Coenzyme A + H+ + Tetradecenoate (n-C14:1) | cytosol | - | - | -
Fatty-acid-CoA ligase (hexadecanoate transport via vectoral Co-A coupling) | ATP [cytosol] + Coenzyme A [cytosol] + H+ [periplasm] + Hexadecanoate (n-C16:0) [periplasm] => AMP [cytosol] + H+ [cytosol] + Palmitoyl-CoA (n-C16:0CoA) [cytosol] + Diphosphate [cytosol] | several | - | WP_012798836.1 or WP_012799371.1 | -
Fatty-acid-CoA thioesterase (hexadecanoate) | H2O + Palmitoyl-CoA (n-C16:0CoA) => Coenzyme A + H+ + Hexadecanoate (n-C16:0) | cytosol | 3.1.2.22 | - | -
Fatty-acid-CoA ligase (hexadecenoate transport via vectoral Co-A coupling) | ATP [cytosol] + Coenzyme A [cytosol] + H+ [periplasm] + Hexadecenoate (n-C16:1) [periplasm] => AMP [cytosol] + H+ [cytosol] + Hexadecenoyl-CoA (n-C16:1CoA) [cytosol] + Diphosphate [cytosol] | several | - | WP_012798836.1 or WP_012799371.1 | -
Fatty-acid-CoA thioesterase (hexadecenoate) | H2O + Hexadecenoyl-CoA (n-C16:1CoA) => Coenzyme A + H+ + Hexadecenoate (n-C16:1) | cytosol | - | - | -
Fatty-acid-CoA ligase (octadecanoate transport via vectoral Co-A coupling) | ATP [cytosol] + Coenzyme A [cytosol] + H+ [periplasm] + Octadecanoate (n-C18:0) [periplasm] => AMP [cytosol] + H+ [cytosol] + Diphosphate [cytosol] + Stearoyl-CoA (n-C18:0CoA) [cytosol] | several | - | WP_012798836.1 or WP_012799371.1 | -
Fatty-acid-CoA thioesterase (octadecanoate) | H2O + Stearoyl-CoA (n-C18:0CoA) => Coenzyme A + H+ + Octadecanoate (n-C18:0) | cytosol | 3.1.2.2 | - | -
Fatty-acid-CoA ligase (octadecenoate transport via vectoral Co-A coupling) | ATP [cytosol] + Coenzyme A [cytosol] + H+ [periplasm] + Octadecenoate (n-C18:1) [periplasm] => AMP [cytosol] + H+ [cytosol] + Octadecenoyl-CoA (n-C18:1CoA) [cytosol] + Diphosphate [cytosol] | several | - | WP_012798836.1 or WP_012799371.1 | -
Fatty-acid-CoA ligase (hexanoate transport via vectoral Co-A coupling) | ATP [cytosol] + Coenzyme A [cytosol] + H+ [periplasm] + Hexanoate (n-C6:0) [periplasm] => AMP [cytosol] + H+ [cytosol] + Hexanoyl-CoA (n-C6:0CoA) [cytosol] + Diphosphate [cytosol] | several | - | WP_012798836.1 or WP_012799371.1 | -
Fatty-acid-CoA ligase (octanoate transport via vectoral Co-A coupling) | ATP [cytosol] + Coenzyme A [cytosol] + H+ [periplasm] + Octanoate (n-C8:0) [periplasm] => AMP [cytosol] + H+ [cytosol] + Octanoyl-CoA (n-C8:0CoA) [cytosol] + Diphosphate [cytosol] | several | - | WP_012798836.1 or WP_012799371.1 | -
Glucosamine-1-phosphate N-acetyltransferase | Acetyl-CoA + D-Glucosamine 1-phosphate => N-Acetyl-D-glucosamine 1-phosphate + Coenzyme A + H+ | cytosol | 2.3.1.157 | WP_012799304.1 | -
UDP-N-acetylglucosamine diphosphorylase | N-Acetyl-D-glucosamine 1-phosphate + H+ + UTP => Diphosphate + UDP-N-acetyl-D-glucosamine | cytosol | 2.7.7.23 | WP_012799304.1 | -
UDP-N-acetylglucosamine 1-carboxyvinyltransferase | Phosphoenolpyruvate + UDP-N-acetyl-D-glucosamine => Phosphate + UDP-N-acetyl-3-O-(1-carboxyvinyl)-D-glucosamine | cytosol | 2.5.1.7 | WP_012798639.1 | -
UDP-N-acetylenolpyruvoylglucosamine reductase | H+ + Nicotinamide adenine dinucleotide phosphate - reduced + UDP-N-acetyl-3-O-(1-carboxyvinyl)-D-glucosamine => Nicotinamide adenine dinucleotide phosphate + UDP-N-acetylmuramate | cytosol | 1.3.1.98 | WP_012798630.1 or WP_050749623.1 | -
UDP-N-acetylmuramoyl-L-alanine synthetase | L-Alanine + ATP + UDP-N-acetylmuramate => ADP + H+ + Phosphate + UDP-N-acetylmuramoyl-L-alanine | cytosol | 6.3.2.8 | WP_012798037.1 | -
UDP-N-acetylmuramoyl-L-alanyl-D-glutamate synthetase | ATP + D-Glutamate + UDP-N-acetylmuramoyl-L-alanine => ADP + H+ + Phosphate + UDP-N-acetylmuramoyl-L-alanyl-D-glutamate | cytosol | 6.3.2.9 | WP_012798034.1 | -
UDP-N-acetylmuramoyl-L-alanyl-D-glutamyl-meso-2,6-diaminopimelate synthetase | Meso-2,6-Diaminoheptanedioate + ATP + UDP-N-acetylmuramoyl-L-alanyl-D-glutamate => ADP + H+ + Phosphate + UDP-N-acetylmuramoyl-L-alanyl-D-gamma-glutamyl-meso-2,6-diaminopimelate | cytosol | 6.3.2.13 | WP_050749566.1 or WP_083762400.1 | -
Alpha-D-glucose cytidylyltransferase | CTP + D-Glucose 1-phosphate + H+ <=> Diphosphate + CDP-glucose | cytosol | 2.7.7.33 | - | -
CDP glucose 4 6 dehydratase | CDP-glucose => H2O + CDP-4-dehydro-6-deoxy-D-glucose | cytosol | 4.2.1.45 | - | -
CDP 4 dehydro 6 deoxyglucose reductase | H+ + Nicotinamide adenine dinucleotide - reduced + CDP-4-dehydro-6-deoxy-D-glucose => H2O + Nicotinamide adenine dinucleotide + CDP-4-dehydro-3-6-dideoxy-D-glucose | cytosol | - | - | -
CDP abequose synthase | H+ + Nicotinamide adenine dinucleotide - reduced + CDP-4-dehydro-3-6-dideoxy-D-glucose => Nicotinamide adenine dinucleotide + CDP-abequose | cytosol | - | - | -
Abequosyl transferase | CDP-abequose + Undecaprenyl diphosphate galactose-rhamnose-mannose => CDP + H+ + Undecaprenyl diphosphate galactose-rhamnose-mannose-abequose | cytosol | - | - | -
O-antigen Acetyl-Transferase | Acetyl-CoA + Undecaprenyl diphosphate galactose-rhamnose-mannose-abequose => Coenzyme A + Undecaprenyl diphosphate galactose-rhamnose-mannose-abequose-acetyl | cytosol | - | - | -
Glucose-1-phosphate thymidylyltransferase | DTTP + D-Glucose 1-phosphate + H+ => DTDPglucose + Diphosphate | cytosol | 2.7.7.24 | WP_012798562.1 | -
DTDPglucose 4,6-dehydratase | DTDPglucose => DTDP-4-dehydro-6-deoxy-D-glucose + H2O | cytosol | 4.2.1.46 | WP_012798561.1 | -
DTDP-4-dehydrorhamnose 3,5-epimerase | DTDP-4-dehydro-6-deoxy-D-glucose => DTDP-4-dehydro-6-deoxy-L-mannose | cytosol | 5.1.3.13 | - | -
DTDP-4-dehydrorhamnose reductase | DTDP-4-dehydro-6-deoxy-L-mannose + H+ + Nicotinamide adenine dinucleotide phosphate - reduced => DTDP-L-rhamnose + Nicotinamide adenine dinucleotide phosphate | cytosol | 1.1.1.133 | WP_012798317.1 | -
Rhamnosyl transferase | DTDP-L-rhamnose + Undecaprenyl diphosphate galactose => DTDP + H+ + Undecaprenyl diphosphate galactose-rhamnose | cytosol | - | - | -
Mannosyl transferase | GDP-D-mannose + Undecaprenyl diphosphate galactose-rhamnose => GDP + H+ + Undecaprenyl diphosphate galactose-rhamnose-mannose | cytosol | - | - | -
UTP-glucose-1-phosphate uridylyltransferase (irreversible) | D-Glucose 1-phosphate + H+ + UTP => Diphosphate + UDPglucose | cytosol | 2.7.7.9 | WP_050749552.1 | -
Glutamine-fructose-6-phosphate transaminase | D-Fructose 6-phosphate + L-Glutamine => D-Glucosamine 6-phosphate + L-Glutamate | cytosol | 2.6.1.16 | WP_012799767.1 | -
Phosphoglucosamine mutase | D-Glucosamine 1-phosphate <=> D-Glucosamine 6-phosphate | cytosol | 5.4.2.10 | WP_012799305.1 | -
Glutamate racemase | D-Glutamate <=> L-Glutamate | cytosol | 5.1.1.3 | WP_012798059.1 | -
Mannose-1-phosphate guanylyltransferase (GDP) | GDP + H+ + D-Mannose 1-phosphate => GDP-D-mannose + Phosphate | cytosol | 2.7.7.22 | - | -
Murein D,D-carboxypeptidase (murein5px4p) (periplasm) | H2O + Two disacharide linked murein units, pentapeptide crosslinked tetrapeptide (A2pm->D-ala) (middle of chain) => D-Alanine + Two disacharide linked murein units, tetrapeptide corsslinked tetrapeptide (A2pm->D-ala) (middle of chain) | extracellular space | 3.4.16.4 | WP_012798468.1 | -
Murein D,D-carboxypeptidase (murein5px4px4p) (periplasm) | H2O + Three disacharide linked murein units (pentapeptide crosslinked tetrapeptide (A2pm->D-ala) tetrapeptide corsslinked tetrapeptide (A2pm->D-ala)) (middle of chain) => D-Alanine + Three disacharide linked murein units (tetrapeptide crosslinked tetrapeptide (A2pm->D-ala) & tetrapeptide corsslinked tetrapeptide (A2pm->D-ala)) (middle of chain) | extracellular space | 3.4.16.4 | WP_012798468.1 | -
Murein D,D-carboxypeptidase (murein5p5p) (periplasm) | H2O + Two linked disacharide pentapeptide murein units (uncrosslinked, middle of chain) => D-Alanine + Two linked disacharide pentapeptide and tetrapeptide murein units (uncrosslinked, middle of chain) | extracellular space | 3.4.16.4 | WP_012798468.1 | -
Murein D,D-carboxypeptidase (murein5p4p) (periplasm) | H2O + Two linked disacharide pentapeptide and tetrapeptide murein units (uncrosslinked, middle of chain) => D-Alanine + Two linked disacharide tetrapeptide murein units (uncrosslinked, middle of chain) | extracellular space | 3.4.16.4 | WP_012798468.1 | -
Murein D,D-carboxypeptidase (murein5p3p) (periplasm) | H2O + Two linked disacharide pentapeptide and tripeptide murein units (uncrosslinked, middle of chain) => D-Alanine + Two linked disacharide tetrapeptide and tripeptide murein units (uncrosslinked, middle of chain) | extracellular space | 3.4.16.4 | WP_012798468.1 | -
Undecaprenyl-diphosphatase | H2O + Undecaprenyl diphosphate => H+ + Phosphate + Undecaprenyl phosphate | cytosol | - | WP_012798629.1 or WP_012798756.1 | -
Undecaprenol-phosphate galactosephosphotransferase | 2 H+ + Undecaprenyl phosphate + UDPgalactose => UMP + Undecaprenyl diphosphate galactose | cytosol | - | - | -
Undecaprenyl-diphosphatase (periplasm) | H2O + Undecaprenyl diphosphate => H+ + Phosphate + Undecaprenyl phosphate | extracellular space | - | WP_012798756.1 | -

Genes: WP_012797295.1, WP_012797292.1, WP_012797495.1, WP_012797677.1, WP_012798458.1, WP_012797293.1, WP_012799927.1, WP_012797290.1, WP_012798836.1, WP_012799371.1, WP_012799304.1, WP_012798562.1, WP_050749552.1, WP_012799767.1, WP_012798059.1, WP_012798468.1, WP_012798033.1, WP_012799305.1, WP_012798317.1, WP_012798561.1, WP_050749566.1, WP_083762400.1, WP_012798639.1, WP_012798036.1, WP_012798034.1, WP_012798037.1, WP_012798630.1, WP_050749623.1, WP_012798629.1, WP_012798756.1, WP_050749526.1

Subsystem: Cell Envelope Biosynthesis